Organism: Tripterygium wilfordii
Source: MapMan bin assignment (PLAZA 5.0)

Genes assigned to this bin (2):
- TWI32G0277
- TWI34G0642

MapMan bin: DNA damage response > homologous recombination repair (HR) > BRCC DNA-damage response complex > component RAD51
Identifier: 14.3.2.4
Parent bin: DNA damage response > homologous recombination repair (HR) > BRCC DNA-damage response complex
